TXNDC17: predicted functional interactions
Reactome functional interaction network. Organism: Homo sapiens.

- TXNDC17 has a predicted functional interaction (classifier score) with TXNRD1 (0.93).